Clusters of the STRING functional association network
Organism: Malus domestica

Mixed, incl. Interferon-related developmental regulator, and Transcription factor RADIALIS-like: DVH24_030796, DVH24_018902, DVH24_012894, DVH24_012189, DVH24_012905, DVH24_019469, DVH24_027145, DVH24_028482, DVH24_028479, DVH24_041881, DVH24_034376, DVH24_028475, DVH24_034784, DVH24_020221, DVH24_020622, DVH24_020228, DVH24_035546, DVH24_021030, DVH24_014212, DVH24_024812, DVH24_010271, DVH24_009146, DVH24_038223, DVH24_002792, DVH24_004114, DVH24_033950, MYBR11, MYBR9
Mixed, incl. Interferon-related developmental regulator, and Coiled-coil domain-containing protein 93: DVH24_030796, DVH24_018902, DVH24_012894, DVH24_012189, DVH24_027145, DVH24_028482, DVH24_028479, DVH24_041881, DVH24_034376, DVH24_028475, DVH24_034784, DVH24_020622, DVH24_021030, DVH24_014212, DVH24_024812, DVH24_010271, DVH24_009146, DVH24_038223, DVH24_002792, DVH24_004114, DVH24_033950, MYBR11, MYBR9
Mixed, incl. Interferon-related developmental regulator, and Coiled-coil domain-containing protein 93: DVH24_030796, DVH24_018902, DVH24_012189, DVH24_028482, DVH24_041881, DVH24_028475, DVH24_034784, DVH24_020622, DVH24_021030, DVH24_014212, DVH24_024812, DVH24_010271, DVH24_009146, DVH24_038223, DVH24_002792, DVH24_004114, MYBR11, MYBR9
Mixed, incl. Interferon-related developmental regulator, and Coiled-coil domain-containing protein 93: DVH24_030796, DVH24_018902, DVH24_012189, DVH24_028482, DVH24_041881, DVH24_028475, DVH24_020622, DVH24_021030, DVH24_010271, DVH24_009146, DVH24_038223, DVH24_004114, MYBR11
Mixed, incl. Coiled-coil domain-containing protein 93, and VPS35 endosomal protein sorting factor-like: DVH24_018902, DVH24_012189, DVH24_041881, DVH24_021030, DVH24_009146, DVH24_038223, DVH24_004114
Mixed, incl. Positive regulation of ERAD pathway, and POX domain: DVH24_023433, DVH24_042428, DVH24_042243, DVH24_038627, MYBR8
Mixed, incl. Phosphoglycerate dehydrogenase activity, and Microtubule-associated kinase-like protein RUNKEL: DVH24_012902, DVH24_025203, DVH24_025566, DVH24_023780, DVH24_002053, DVH24_033530, DVH24_014210, DVH24_006751, DVH24_034019, DVH24_026583
Mixed, incl. Microtubule-associated kinase-like protein RUNKEL, and The DIL domain has no known function.: DVH24_012902, DVH24_025566, DVH24_023780, DVH24_006751, DVH24_034019
TATA-binding protein-associated factor Mot1, and Negative cofactor 2 complex: DVH24_007352, DVH24_023648, DVH24_040512, DVH24_009224, DVH24_009225, DVH24_009227, DVH24_009226, DVH24_009228, DVH24_015917, DVH24_009006, DVH24_009005, DVH24_037977, DVH24_006400
TATA-binding protein-associated factor Mot1, and Negative cofactor 2 complex: DVH24_023648, DVH24_040512, DVH24_009225, DVH24_009227, DVH24_009228, DVH24_015917, DVH24_006400
E3 ubiquitin-protein ligase SP1-like, and Myb/SANT-like DNA-binding domain 4: DVH24_033766, DVH24_023786, DVH24_040861, DVH24_040989, DVH24_002793
N-terminal protein amino acid acetylation, and N-acetyltransferase activity: DVH24_031299, DVH24_031401, DVH24_028069, DVH24_037480, DVH24_025377, DVH24_015476, DVH24_007057, DVH24_012171, DVH24_029103, DVH24_023462, DVH24_040815, DVH24_040341, DVH24_041284, DVH24_036721, DVH24_036751, DVH24_036916, DVH24_041728, DVH24_027083, DVH24_027080, DVH24_034390, DVH24_000148, DVH24_031544, DVH24_035233, DVH24_032443, DVH24_021053, DVH24_023950, DVH24_024903, DVH24_024470, DVH24_010145, DVH24_009176, DVH24_007798, DVH24_010458, DVH24_037865, DVH24_002839, DVH24_015314, DVH24_038624, DVH24_006403, DVH24_006594, DVH24_017733, DVH24_018200, DVH24_038387, DVH24_006591, DVH24_022413, DVH24_025900, DVH24_022277, DVH24_023276
N-terminal protein amino acid acetylation, and Peptide alpha-N-acetyltransferase activity: DVH24_031299, DVH24_031401, DVH24_037480, DVH24_025377, DVH24_012171, DVH24_029103, DVH24_023462, DVH24_041284, DVH24_036751, DVH24_036916, DVH24_041728, DVH24_027083, DVH24_027080, DVH24_034390, DVH24_000148, DVH24_031544, DVH24_035233, DVH24_021053, DVH24_010145, DVH24_009176, DVH24_007798, DVH24_037865, DVH24_002839, DVH24_015314, DVH24_038624, DVH24_006594, DVH24_017733, DVH24_038387, DVH24_006591, DVH24_025900, DVH24_022277
N-terminal protein amino acid acetylation, and Peptidyl-lysine acetyltransferase activity: DVH24_031299, DVH24_031401, DVH24_037480, DVH24_025377, DVH24_012171, DVH24_029103, DVH24_041284, DVH24_041728, DVH24_027083, DVH24_000148, DVH24_031544, DVH24_035233, DVH24_021053, DVH24_037865, DVH24_002839, DVH24_015314, DVH24_006594, DVH24_017733, DVH24_038387, DVH24_006591, DVH24_022277
N-terminal protein amino acid acetylation, and Peptidyl-lysine acetyltransferase activity: DVH24_031401, DVH24_025377, DVH24_012171, DVH24_041284, DVH24_041728, DVH24_027083, DVH24_000148, DVH24_021053, DVH24_002839, DVH24_015314, DVH24_006594, DVH24_038387, DVH24_006591, DVH24_022277
NatA complex, and Huntingtin-interacting protein K, UBA-like domain: DVH24_031401, DVH24_025377, DVH24_012171, DVH24_041284, DVH24_000148, DVH24_006594, DVH24_006591, DVH24_022277
NatB complex: DVH24_041728, DVH24_027083, DVH24_002839, DVH24_015314, DVH24_038387
NatC complex: DVH24_031299, DVH24_037480, DVH24_029103, DVH24_031544, DVH24_037865, DVH24_017733
Cgr1-like, and NatB complex: DVH24_036751, DVH24_036916, DVH24_027080, DVH24_010145, DVH24_038624, DVH24_025900
Mixed, incl. Glucosamine 6-phosphate N-acetyltransferase activity, and N-acetyltransferase 9-like: DVH24_028069, DVH24_015476, DVH24_007057, DVH24_040815, DVH24_040341, DVH24_032443, DVH24_023950, DVH24_024470, DVH24_010458, DVH24_006403, DVH24_018200, DVH24_022413, DVH24_023276
Mixed, incl. N-acetyltransferase 9-like, and Glucosamine 6-phosphate N-acetyltransferase activity: DVH24_040815, DVH24_032443, DVH24_010458, DVH24_006403, DVH24_023276
Mitochondrial transcription initiation: DVH24_028431, DVH24_007319, DVH24_028949, DVH24_029629, DVH24_028948, DVH24_029792, DVH24_040107, DVH24_027340, DVH24_032079, DVH24_024332, DVH24_014169, DVH24_008798, DVH24_017589, DVH24_026542, DVH24_014549
Acetyltransferase (GNAT) domain, and N-acetyltransferase 9-like: DVH24_028069, DVH24_007057, DVH24_040341, DVH24_023950, DVH24_018200
Mitochondrial transcription initiation: DVH24_028431, DVH24_028949, DVH24_029629, DVH24_028948, DVH24_029792, DVH24_040107, DVH24_008798, DVH24_017589, DVH24_026542, DVH24_014549
DNA-dependent RNA polymerase, and Ribosomal RNA adenine dimethylase: DVH24_029629, DVH24_028948, DVH24_017589, DVH24_026542, DVH24_014549
Chloride channel complex, and Argonaut, glycine-rich domain: DVH24_013284, DVH24_029096, DVH24_029675, DVH24_019219, DVH24_023429, DVH24_041553, DVH24_002119, DVH24_041538, DVH24_034895, DVH24_036624, DVH24_003660, DVH24_040146, DVH24_041809, DVH24_034734, DVH24_033100, DVH24_008309, DVH24_010224, DVH24_010195, DVH24_010215, DVH24_010225, DVH24_010211, DVH24_009196, DVH24_010219, DVH24_010226, DVH24_015199, DVH24_038291, DVH24_018489, DVH24_018423, DVH24_017726, DVH24_023392
Chloride channel complex, and Argonaut, glycine-rich domain: DVH24_029096, DVH24_019219, DVH24_023429, DVH24_041553, DVH24_041538, DVH24_034895, DVH24_036624, DVH24_003660, DVH24_041809, DVH24_033100, DVH24_008309, DVH24_010224, DVH24_010195, DVH24_010215, DVH24_010225, DVH24_010211, DVH24_009196, DVH24_010219, DVH24_010226, DVH24_015199, DVH24_038291, DVH24_018489, DVH24_017726, DVH24_023392
Argonaut, glycine-rich domain, and Chloride channel complex: DVH24_023429, DVH24_041553, DVH24_041538, DVH24_036624, DVH24_003660, DVH24_010215, DVH24_010211, DVH24_009196, DVH24_010226, DVH24_015199
Chloride channel complex, and Regulation of proton transport: DVH24_041538, DVH24_003660, DVH24_010215, DVH24_010226, DVH24_015199
Chloride channel, core, and Vps5 C terminal like: DVH24_029096, DVH24_019219, DVH24_034895, DVH24_041809, DVH24_033100, DVH24_008309, DVH24_038291, DVH24_018489, DVH24_017726, DVH24_023392
Vps5 C terminal like, and Chloride channel, core: DVH24_019219, DVH24_034895, DVH24_033100, DVH24_038291, DVH24_023392
Mixed, incl. Transcription factor DIVARICATA-like, and Aldolase/RraA: DVH24_028050, DVH24_013292, DVH24_015696, DVH24_015699, DVH24_030237, DVH24_001667, DVH24_036087, DVH24_004471, DVH24_032830, DVH24_033029, DVH24_034469, DVH24_032463, DVH24_020707, DVH24_013620, DVH24_024602, DVH24_024261, DVH24_035596, DVH24_036011, DVH24_009908, DVH24_026820, DVH24_026597, DVH24_038299, DVH24_038296, DVH24_038526, DVH24_022714, MYBR1, DVH24_018145, DVH24_022580, DVH24_014540, DVH24_014541
Mixed, incl. Transcription factor DIVARICATA-like, and SAM domain (Sterile alpha motif): DVH24_028050, DVH24_013292, DVH24_015696, DVH24_015699, DVH24_030237, DVH24_001667, DVH24_036087, DVH24_004471, DVH24_032830, DVH24_033029, DVH24_032463, DVH24_020707, DVH24_013620, DVH24_024602, DVH24_024261, DVH24_036011, DVH24_009908, DVH24_026820, DVH24_026597, DVH24_038526, DVH24_022714, MYBR1, DVH24_018145, DVH24_014540, DVH24_014541
Mixed, incl. Transcription factor DIVARICATA-like, and Sema3A PAK dependent Axon repulsion: DVH24_028050, DVH24_013292, DVH24_015696, DVH24_015699, DVH24_030237, DVH24_036087, DVH24_004471, DVH24_032830, DVH24_033029, DVH24_013620, DVH24_024261, DVH24_026820, DVH24_026597, DVH24_038526, MYBR1, DVH24_014540, DVH24_014541
Mixed, incl. Transcription factor DIVARICATA-like, and Sema3A PAK dependent Axon repulsion: DVH24_013292, DVH24_015696, DVH24_030237, DVH24_036087, DVH24_004471, DVH24_032830, DVH24_033029, DVH24_013620, DVH24_024261, DVH24_026820, DVH24_026597, DVH24_014540
Mixed, incl. Transcription factor DIVARICATA-like, and Protein WUSCHEL-like: DVH24_013292, DVH24_004471, DVH24_032830, DVH24_033029, DVH24_013620, DVH24_014540
Mitochondrial DNA-directed RNA polymerase complex, and Protein TPLATE: DVH24_028431, DVH24_028949, DVH24_029792, DVH24_040107, DVH24_008798
Aldolase/RraA, and Glycolysis: DVH24_034469, DVH24_035596, DVH24_038299, DVH24_038296, DVH24_022580
CCR4-NOT complex: DVH24_027416, DVH24_027414, DVH24_031179, DVH24_037084, DVH24_007714, DVH24_012780, DVH24_012453, DVH24_015745, DVH24_016828, DVH24_028999, DVH24_029108, DVH24_019727, DVH24_019392, DVH24_039541, DVH24_019665, DVH24_019259, DVH24_040195, DVH24_039536, DVH24_023425, DVH24_040895, DVH24_005163, DVH24_034851, DVH24_032760, DVH24_006010, DVH24_032879, DVH24_017181, DVH24_017096, DVH24_032353, DVH24_000291, DVH24_000290, DVH24_006049, DVH24_020419, DVH24_020727, DVH24_042521, DVH24_014026, DVH24_014023, DVH24_009052, DVH24_035828, DVH24_009201, DVH24_010682, DVH24_001134, DVH24_001564, DVH24_010996, DVH24_014986, DVH24_002905, DVH24_014984, DVH24_004108, DVH24_038771, DVH24_017620, DVH24_017618, DVH24_017628, DVH24_017738, DVH24_038736, DVH24_017616, DVH24_025907, DVH24_017617, DVH24_022502, DVH24_025908
CCR4-NOT complex: DVH24_027416, DVH24_027414, DVH24_031179, DVH24_037084, DVH24_007714, DVH24_012780, DVH24_012453, DVH24_015745, DVH24_016828, DVH24_028999, DVH24_029108, DVH24_019727, DVH24_019392, DVH24_039541, DVH24_019665, DVH24_019259, DVH24_040195, DVH24_039536, DVH24_023425, DVH24_040895, DVH24_005163, DVH24_034851, DVH24_032760, DVH24_006010, DVH24_017181, DVH24_017096, DVH24_032353, DVH24_000291, DVH24_000290, DVH24_006049, DVH24_020419, DVH24_020727, DVH24_042521, DVH24_014026, DVH24_014023, DVH24_009052, DVH24_035828, DVH24_009201, DVH24_001134, DVH24_001564, DVH24_010996, DVH24_014986, DVH24_014984, DVH24_004108, DVH24_038771, DVH24_017618, DVH24_017628, DVH24_017738, DVH24_038736, DVH24_017616, DVH24_025907, DVH24_022502, DVH24_025908
